One subsystem of EMBL GEMs Thermocrinis albus DSM 14484, a genome-scale metabolic model of Thermocrinis albus DSM 14484: 87 reactions and 10 genes.
The model file names no subsystems; reactions are grouped by the subsystem or pathway that their identifiers have in BiGG, VMH, KEGG or MetaCyc, so a group may be only a fragment of its pathway.

1. Acyl-(acyl carrier protein):phosphate acyltransferase (C12:0)
   Dodecanoyl-ACP (n-C12:0ACP) + H+ + Phosphate => Acyl carrier protein + Dodecanoly-phosphate (n-C12:0)  (cytosol)
   Genes: WP_012991938.1

2. Acyl-phosphate:glycerol-3-phosphate acyltransferase (C12:0)
   Dodecanoly-phosphate (n-C12:0) + Glycerol 3-phosphate => 1-dodecanoyl-sn-glycerol 3-phosphate + H+ + Phosphate  (cytosol)
   Genes: WP_012991236.1

3. 1-tetradecanoyl-sn-glycerol 3-phosphate O-acyltransferase (n-C12:0), EC 2.3.1.51
   1-dodecanoyl-sn-glycerol 3-phosphate + Dodecanoyl-ACP (n-C12:0ACP) => Acyl carrier protein + 1,2-didodecanoyl-sn-glycerol 3-phosphate  (cytosol)

4. CDP-diacylglycerol synthetase (n-C12:0), EC 2.7.7.41
   CTP + H+ + 1,2-didodecanoyl-sn-glycerol 3-phosphate => CDP-1,2-didodecanoylglycerol + Diphosphate  (cytosol)
   Genes: WP_012991383.1 or WP_012991612.1

5. Phosphatidylglycerol synthase (n-C12:0), EC 2.7.8.5
   CDP-1,2-didodecanoylglycerol + Glycerol 3-phosphate => CMP + H+ + Phosphatidylglycerophosphate (didodecanoyl, n-C12:0)  (cytosol)
   Genes: WP_012991322.1 or WP_012991562.1

6. Phosphatidylglycerol phosphate phosphatase (n-C14:0), EC 3.1.3.27
   H2O + Phosphatidylglycerophosphate (didodecanoyl, n-C12:0) => Phosphatidylglycerol (didodecanoyl, n-C12:0) + Phosphate  (cytosol)
   Genes: WP_012991563.1

7. Acyl-(acyl carrier protein):phosphate acyltransferase (C14:0)
   H+ + Myristoyl-ACP (n-C14:0ACP) + Phosphate => Acyl carrier protein + Tetradecanoyl-phosphate (n-C14:0)  (cytosol)
   Genes: WP_012991938.1

8. Acyl-phosphate:glycerol-3-phosphate acyltransferase (C14:0)
   Glycerol 3-phosphate + Tetradecanoyl-phosphate (n-C14:0) => 1-tetradecanoyl-sn-glycerol 3-phosphate + H+ + Phosphate  (cytosol)
   Genes: WP_012991236.1

9. 1-tetradecanoyl-sn-glycerol 3-phosphate O-acyltransferase (n-C14:0), EC 2.3.1.51
   1-tetradecanoyl-sn-glycerol 3-phosphate + Myristoyl-ACP (n-C14:0ACP) => Acyl carrier protein + 1,2-ditetradecanoyl-sn-glycerol 3-phosphate  (cytosol)

10. CDP-diacylglycerol synthetase (n-C14:0), EC 2.7.7.41
   CTP + H+ + 1,2-ditetradecanoyl-sn-glycerol 3-phosphate => CDP-1,2-ditetradecanoylglycerol + Diphosphate  (cytosol)
   Genes: WP_012991383.1 or WP_012991612.1

11. Phosphatidylglycerol synthase (n-C14:0)
   CDP-1,2-ditetradecanoylglycerol + Glycerol 3-phosphate => CMP + H+ + Phosphatidylglycerophosphate (ditetradecanoyl, n-C14:0)  (cytosol)
   Genes: WP_012991322.1 or WP_012991562.1

12. Phosphatidylglycerol phosphate phosphatase (n-C14:0)
   H2O + Phosphatidylglycerophosphate (ditetradecanoyl, n-C14:0) => Phosphatidylglycerol (ditetradecanoyl, n-C14:0) + Phosphate  (cytosol)
   Genes: WP_012991563.1

13. Acyl-(acyl carrier protein):phosphate acyltransferase (C14:1)
   H+ + Phosphate + Cis-tetradec-7-enoyl-[acyl-carrier protein] (n-C14:1) => Acyl carrier protein + Tetradecanoyl-phosphate (n-C14:1)  (cytosol)
   Genes: WP_012991938.1

14. Acyl-phosphate:glycerol-3-phosphate acyltransferase (C14:1)
   Glycerol 3-phosphate + Tetradecanoyl-phosphate (n-C14:1) => 1-tetradec-7-enoyl-sn-glycerol 3-phosphate + H+ + Phosphate  (cytosol)
   Genes: WP_012991236.1

15. 1-tetradec-7-enoyl-sn-glycerol 3-phosphate O-acyltransferase (n-C14:1), EC 2.3.1.51
   1-tetradec-7-enoyl-sn-glycerol 3-phosphate + Cis-tetradec-7-enoyl-[acyl-carrier protein] (n-C14:1) => Acyl carrier protein + 1,2-ditetradec-7-enoyl-sn-glycerol 3-phosphate  (cytosol)

16. CDP-diacylglycerol synthetase (n-C14:1), EC 2.7.7.41
   CTP + H+ + 1,2-ditetradec-7-enoyl-sn-glycerol 3-phosphate => CDP-1,2-ditetradec-7-enoylglycerol + Diphosphate  (cytosol)
   Genes: WP_012991612.1

17. Phosphatidylglycerol synthase (n-C14:1)
   CDP-1,2-ditetradec-7-enoylglycerol + Glycerol 3-phosphate => CMP + H+ + Phosphatidylglycerophosphate (ditetradec-7-enoyl, n-C14:1)  (cytosol)
   Genes: WP_012991322.1 or WP_012991562.1

18. Phosphatidylglycerol phosphate phosphatase (n-C14:1)
   H2O + Phosphatidylglycerophosphate (ditetradec-7-enoyl, n-C14:1) => Phosphatidylglycerol (ditetradec-7-enoyl, n-C14:1) + Phosphate  (cytosol)
   Genes: WP_012991563.1

19. Acyl-(acyl carrier protein):phosphate acyltransferase (C16:0)
   H+ + Palmitoyl-ACP (n-C16:0ACP) + Phosphate => Acyl carrier protein + Hexadecanoyl-phosphate (n-C16:0)  (cytosol)
   Genes: WP_012991938.1

20. Acyl-phosphate:glycerol-3-phosphate acyltransferase (C16:0)
   Glycerol 3-phosphate + Hexadecanoyl-phosphate (n-C16:0) => 1-hexadecanoyl-sn-glycerol 3-phosphate + H+ + Phosphate  (cytosol)
   Genes: WP_012991236.1

21. 1-hexadecanoyl-sn-glycerol 3-phosphate O-acyltransferase (n-C16:0), EC 2.3.1.51
   1-hexadecanoyl-sn-glycerol 3-phosphate + Palmitoyl-ACP (n-C16:0ACP) => Acyl carrier protein + 1,2-dihexadecanoyl-sn-glycerol 3-phosphate  (cytosol)
   Genes: WP_012992005.1

22. CDP-diacylglycerol synthetase (n-C16:0), EC 2.7.7.41
   CTP + H+ + 1,2-dihexadecanoyl-sn-glycerol 3-phosphate => CDP-1,2-dihexadecanoylglycerol + Diphosphate  (cytosol)
   Genes: WP_012991383.1 or WP_012991612.1

23. Phosphatidylglycerol synthase (n-C16:0), EC 2.7.8.5
   CDP-1,2-dihexadecanoylglycerol + Glycerol 3-phosphate => CMP + H+ + Phosphatidylglycerophosphate (dihexadecanoyl, n-C16:0)  (cytosol)
   Genes: WP_012991322.1 or WP_012991562.1

24. Phosphatidylglycerol phosphate phosphatase (n-C16:0), EC 3.1.3.27
   H2O + Phosphatidylglycerophosphate (dihexadecanoyl, n-C16:0) => Phosphatidylglycerol (dihexadecanoyl, n-C16:0) + Phosphate  (cytosol)
   Genes: WP_012991563.1

25. Acyl-(acyl carrier protein):phosphate acyltransferase (C16:1)
   H+ + Cis-hexadec-9-enoyl-[acyl-carrier protein] (n-C16:1) + Phosphate => Acyl carrier protein + Hexadecanoyl-phosphate (n-C16:1)  (cytosol)
   Genes: WP_012991938.1

26. Acyl-phosphate:glycerol-3-phosphate acyltransferase (C16:1)
   Glycerol 3-phosphate + Hexadecanoyl-phosphate (n-C16:1) => 1-hexadec-9-enoyl-sn-glycerol 3-phosphate + H+ + Phosphate  (cytosol)
   Genes: WP_012991236.1

27. 1-hexadec-7-enoyl-sn-glycerol 3-phosphate O-acyltransferase (n-C16:1), EC 2.3.1.51
   1-hexadec-9-enoyl-sn-glycerol 3-phosphate + Cis-hexadec-9-enoyl-[acyl-carrier protein] (n-C16:1) => Acyl carrier protein + 1,2-dihexadec-9-enoyl-sn-glycerol 3-phosphate  (cytosol)
   Genes: WP_012992005.1

28. CDP-diacylglycerol synthetase (n-C16:1), EC 2.7.7.41
   CTP + H+ + 1,2-dihexadec-9-enoyl-sn-glycerol 3-phosphate => CDP-1,2-dihexadec-9-enoylglycerol + Diphosphate  (cytosol)
   Genes: WP_012991383.1 or WP_012991612.1

29. Phosphatidylglycerol synthase (n-C16:1), EC 2.7.8.5
   CDP-1,2-dihexadec-9-enoylglycerol + Glycerol 3-phosphate => CMP + H+ + Phosphatidylglycerophosphate (dihexadec-9-enoyl, n-C16:1)  (cytosol)
   Genes: WP_012991322.1 or WP_012991562.1

30. Phosphatidylglycerol phosphate phosphatase (n-C16:1), EC 3.1.3.27
   H2O + Phosphatidylglycerophosphate (dihexadec-9-enoyl, n-C16:1) => Phosphatidylglycerol (dihexadec-9-enoyl, n-C16:1) + Phosphate  (cytosol)
   Genes: WP_012991563.1

31. Acyl-(acyl carrier protein):phosphate acyltransferase (C18:0)
   H+ + Octadecanoyl-ACP (n-C18:0ACP) + Phosphate => Acyl carrier protein + Octadecanoyl-phosphate (n-C18:0)  (cytosol)
   Genes: WP_012991938.1

32. Acyl-phosphate:glycerol-3-phosphate acyltransferase (C18:0)
   Glycerol 3-phosphate + Octadecanoyl-phosphate (n-C18:0) => 1-octadecanoyl-sn-glycerol 3-phosphate + H+ + Phosphate  (cytosol)
   Genes: WP_012991236.1

33. 1-octadecanoyl-sn-glycerol 3-phosphate O-acyltransferase (n-C18:0), EC 2.3.1.51
   1-octadecanoyl-sn-glycerol 3-phosphate + Octadecanoyl-ACP (n-C18:0ACP) => Acyl carrier protein + 1,2-dioctadecanoyl-sn-glycerol 3-phosphate  (cytosol)
   Genes: WP_012992005.1

34. CDP-diacylglycerol synthetase (n-C18:0), EC 2.7.7.41
   CTP + H+ + 1,2-dioctadecanoyl-sn-glycerol 3-phosphate => CDP-1,2-dioctadecanoylglycerol + Diphosphate  (cytosol)
   Genes: WP_012991383.1 or WP_012991612.1

35. Phosphatidylglycerol synthase (n-C18:0), EC 2.7.8.5
   CDP-1,2-dioctadecanoylglycerol + Glycerol 3-phosphate => CMP + H+ + Phosphatidylglycerophosphate (dioctadecanoyl, n-C18:0)  (cytosol)
   Genes: WP_012991322.1 or WP_012991562.1

36. Phosphatidylglycerol phosphate phosphatase (n-C18:0), EC 3.1.3.27
   H2O + Phosphatidylglycerophosphate (dioctadecanoyl, n-C18:0) => Phosphatidylglycerol (dioctadecanoyl, n-C18:0) + Phosphate  (cytosol)
   Genes: WP_012991563.1

37. Acyl-(acyl carrier protein):phosphate acyltransferase (C18:1)
   H+ + Cis-octadec-11-enoyl-[acyl-carrier protein] (n-C18:1) + Phosphate => Acyl carrier protein + Octadecanoyl-phosphate (n-C18:1)  (cytosol)
   Genes: WP_012991938.1

38. Acyl-phosphate:glycerol-3-phosphate acyltransferase (C18:1)
   Glycerol 3-phosphate + Octadecanoyl-phosphate (n-C18:1) => 1-octadec-11-enoyl-sn-glycerol 3-phosphate + H+ + Phosphate  (cytosol)
   Genes: WP_012991236.1

39. 1-octadec-7-enoyl-sn-glycerol 3-phosphate O-acyltransferase (n-C18:1), EC 2.3.1.51
   1-octadec-11-enoyl-sn-glycerol 3-phosphate + Cis-octadec-11-enoyl-[acyl-carrier protein] (n-C18:1) => Acyl carrier protein + 1,2-dioctadec-11-enoyl-sn-glycerol 3-phosphate  (cytosol)
   Genes: WP_012992005.1

40. CDP-diacylglycerol synthetase (n-C18:1), EC 2.7.7.41
   CTP + H+ + 1,2-dioctadec-11-enoyl-sn-glycerol 3-phosphate => CDP-1,2-dioctadec-11-enoylglycerol + Diphosphate  (cytosol)
   Genes: WP_012991383.1 or WP_012991612.1

41. Phosphatidylglycerol synthase (n-C18:1), EC 2.7.8.5
   CDP-1,2-dioctadec-11-enoylglycerol + Glycerol 3-phosphate => CMP + H+ + Phosphatidylglycerophosphate (dioctadec-11-enoyl, n-C18:1)  (cytosol)
   Genes: WP_012991322.1 or WP_012991562.1

42. Phosphatidylglycerol phosphate phosphatase (n-C18:1), EC 3.1.3.27
   H2O + Phosphatidylglycerophosphate (dioctadec-11-enoyl, n-C18:1) => Phosphatidylglycerol (dioctadec-11-enoyl, n-C18:1) + Phosphate  (cytosol)
   Genes: WP_012991563.1

43. Lysophospholipase L2 (2-acylglycerophosphoglycerol, n-C12:0)
   2-Acyl-sn-glycero-3-phosphoglycerol (n-C12:0) + H2O => Dodecanoate (n-C12:0) + Glycerophosphoglycerol + H+  (cytosol)

44. 2-acyl-glycerophospho-ethanolamine acyltransferase (n-C12:0)
   2-Acyl-sn-glycero-3-phosphoethanolamine (n-C12:0) + ATP + Dodecanoate (n-C12:0) => AMP + Phosphatidylethanolamine (didodecanoyl, n-C12:0) + Diphosphate  (cytosol)
   Genes: WP_012991408.1

45. 2-acyl-glycerophospho-glycerol acyltransferase (n-C12:0)
   2-Acyl-sn-glycero-3-phosphoglycerol (n-C12:0) + ATP + Dodecanoate (n-C12:0) => AMP + Phosphatidylglycerol (didodecanoyl, n-C12:0) + Diphosphate  (cytosol)
   Genes: WP_012991408.1

46. Glycerophosphodiester phosphodiesterase (Glycerophosphoglycerol), EC 3.1.4.46
   Glycerophosphoglycerol + H2O => Glycerol + Glycerol 3-phosphate + H+  (cytosol)

47. Glycerol-3-phosphate dehydrogenase (NAD), EC 1.1.1.94
   Glycerol 3-phosphate + NAD+ <=> Dihydroxyacetone phosphate + H+ + NADH  (cytosol)
   Genes: WP_012991162.1

48. Lysophospholipase L2 (2-acylglycerophosphoglycerol, n-C14:0)
   2-Acyl-sn-glycero-3-phosphoglycerol (n-C14:0) + H2O => Glycerophosphoglycerol + H+ + Tetradecanoate (n-C14:0)  (cytosol)

49. 2-acyl-glycerophospho-ethanolamine acyltransferase (n-C14:0)
   2-Acyl-sn-glycero-3-phosphoethanolamine (n-C14:0) + ATP + Tetradecanoate (n-C14:0) => AMP + Phosphatidylethanolamine (ditetradecanoyl, n-C14:0) + Diphosphate  (cytosol)
   Genes: WP_012991408.1

50. 2-acyl-glycerophospho-glycerol acyltransferase (n-C14:0)
   2-Acyl-sn-glycero-3-phosphoglycerol (n-C14:0) + ATP + Tetradecanoate (n-C14:0) => AMP + Phosphatidylglycerol (ditetradecanoyl, n-C14:0) + Diphosphate  (cytosol)
   Genes: WP_012991408.1

51. Lysophospholipase L2 (2-acylglycerophosphoglycerol, n-C14:1)
   2-Acyl-sn-glycero-3-phosphoglycerol (n-C14:1) + H2O => Glycerophosphoglycerol + H+ + Tetradecenoate (n-C14:1)  (cytosol)

52. 2-acyl-glycerophospho-ethanolamine acyltransferase (n-C14:1)
   2-Acyl-sn-glycero-3-phosphoethanolamine (n-C14:1) + ATP + Tetradecenoate (n-C14:1) => AMP + Phosphatidylethanolamine (ditetradec-7-enoyl, n-C14:1) + Diphosphate  (cytosol)
   Genes: WP_012991408.1

53. 2-acyl-glycerophospho-glycerol acyltransferase (n-C14:1)
   2-Acyl-sn-glycero-3-phosphoglycerol (n-C14:1) + ATP + Tetradecenoate (n-C14:1) => AMP + Phosphatidylglycerol (ditetradec-7-enoyl, n-C14:1) + Diphosphate  (cytosol)
   Genes: WP_012991408.1

54. Lysophospholipase L2 (2-acylglycerophosphoglycerol, n-C16:0)
   2-Acyl-sn-glycero-3-phosphoglycerol (n-C16:0) + H2O => Glycerophosphoglycerol + H+ + Hexadecanoate (n-C16:0)  (cytosol)

55. 2-acyl-glycerophospho-ethanolamine acyltransferase (n-C16:0), EC 2.3.1.40
   2-Acyl-sn-glycero-3-phosphoethanolamine (n-C16:0) + ATP + Hexadecanoate (n-C16:0) => AMP + Phosphatidylethanolamine (dihexadecanoyl, n-C16:0) + Diphosphate  (cytosol)
   Genes: WP_012991408.1

56. 2-acyl-glycerophospho-glycerol acyltransferase (n-C16:0)
   2-Acyl-sn-glycero-3-phosphoglycerol (n-C16:0) + ATP + Hexadecanoate (n-C16:0) => AMP + Phosphatidylglycerol (dihexadecanoyl, n-C16:0) + Diphosphate  (cytosol)
   Genes: WP_012991408.1

57. Lysophospholipase L2 (2-acylglycerophosphoglycerol, n-C16:1)
   2-Acyl-sn-glycero-3-phosphoglycerol (n-C16:1) + H2O => Glycerophosphoglycerol + H+ + Hexadecenoate (n-C16:1)  (cytosol)

58. 2-acyl-glycerophospho-ethanolamine acyltransferase (n-C16:1)
   2-Acyl-sn-glycero-3-phosphoethanolamine (n-C16:1) + ATP + Hexadecenoate (n-C16:1) => AMP + Phosphatidylethanolamine (dihexadec-9enoyl, n-C16:1) + Diphosphate  (cytosol)
   Genes: WP_012991408.1

59. 2-acyl-glycerophospho-glycerol acyltransferase (n-C16:1)
   2-Acyl-sn-glycero-3-phosphoglycerol (n-C16:1) + ATP + Hexadecenoate (n-C16:1) => AMP + Phosphatidylglycerol (dihexadec-9-enoyl, n-C16:1) + Diphosphate  (cytosol)
   Genes: WP_012991408.1

60. Lysophospholipase L2 (2-acylglycerophosphoglycerol, n-C18:0)
   2-Acyl-sn-glycero-3-phosphoglycerol (n-C18:0) + H2O => Glycerophosphoglycerol + H+ + Octadecanoate (n-C18:0)  (cytosol)

61. 2-acyl-glycerophospho-ethanolamine acyltransferase (n-C18:0), EC 2.3.1.40
   2-Acyl-sn-glycero-3-phosphoethanolamine (n-C18:0) + ATP + Octadecanoate (n-C18:0) => AMP + Phosphatidylethanolamine (dioctadecanoyl, n-C18:0) + Diphosphate  (cytosol)
   Genes: WP_012991408.1

62. 2-acyl-glycerophospho-glycerol acyltransferase (n-C18:0)
   2-Acyl-sn-glycero-3-phosphoglycerol (n-C18:0) + ATP + Octadecanoate (n-C18:0) => AMP + Phosphatidylglycerol (dioctadecanoyl, n-C18:0) + Diphosphate  (cytosol)
   Genes: WP_012991408.1

63. Lysophospholipase L2 (2-acylglycerophosphoglycerol, n-C18:1)
   2-Acyl-sn-glycero-3-phosphoglycerol (n-C18:1) + H2O => Glycerophosphoglycerol + H+ + Octadecenoate (n-C18:1)  (cytosol)

64. 2-acyl-glycerophospho-ethanolamine acyltransferase (n-C18:1)
   2-Acyl-sn-glycero-3-phosphoethanolamine (n-C18:1) + ATP + Octadecenoate (n-C18:1) => AMP + Phosphatidylethanolamine (dioctadec-11-enoyl, n-C18:1) + Diphosphate  (cytosol)
   Genes: WP_012991408.1

65. 2-acyl-glycerophospho-glycerol acyltransferase (n-C18:1)
   2-Acyl-sn-glycero-3-phosphoglycerol (n-C18:1) + ATP + Octadecenoate (n-C18:1) => AMP + Phosphatidylglycerol (dioctadec-11-enoyl, n-C18:1) + Diphosphate  (cytosol)
   Genes: WP_012991408.1

66. Phosphatidylglycerol phosphate phosphatase (periplasm, n-C14:0), EC 3.1.3.27
   H2O + Phosphatidylglycerophosphate (didodecanoyl, n-C12:0) => Phosphatidylglycerol (didodecanoyl, n-C12:0) + Phosphate  (periplasm)
   Genes: WP_012991563.1

67. Phospholipase A1 (phosphatidylglycerol, n-C12:0) (periplasm)
   H2O + Phosphatidylglycerol (didodecanoyl, n-C12:0) => 2-Acyl-sn-glycero-3-phosphoglycerol (n-C12:0) + Dodecanoate (n-C12:0) + H+  (periplasm)

68. Phosphatidylglycerol phosphate phosphatase (periplasm, n-C14:0)
   H2O + Phosphatidylglycerophosphate (ditetradecanoyl, n-C14:0) => Phosphatidylglycerol (ditetradecanoyl, n-C14:0) + Phosphate  (periplasm)
   Genes: WP_012991563.1

69. Phospholipase A1 (phosphatidylglycerol, n-C14:0) (periplasm)
   H2O + Phosphatidylglycerol (ditetradecanoyl, n-C14:0) => 2-Acyl-sn-glycero-3-phosphoglycerol (n-C14:0) + H+ + Tetradecanoate (n-C14:0)  (periplasm)

70. Phosphatidylglycerol phosphate phosphatase (periplasm, n-C14:1)
   H2O + Phosphatidylglycerophosphate (ditetradec-7-enoyl, n-C14:1) => Phosphatidylglycerol (ditetradec-7-enoyl, n-C14:1) + Phosphate  (periplasm)
   Genes: WP_012991563.1

71. Phospholipase A1 (phosphatidylglycerol, n-C14:1) (periplasm)
   H2O + Phosphatidylglycerol (ditetradec-7-enoyl, n-C14:1) => 2-Acyl-sn-glycero-3-phosphoglycerol (n-C14:1) + H+ + Tetradecenoate (n-C14:1)  (periplasm)

72. Phosphatidylglycerol phosphate phosphatase (periplasm, n-C16:0), EC 3.1.3.27
   H2O + Phosphatidylglycerophosphate (dihexadecanoyl, n-C16:0) => Phosphatidylglycerol (dihexadecanoyl, n-C16:0) + Phosphate  (periplasm)
   Genes: WP_012991563.1

73. Phospholipase A1 (phosphatidylglycerol, n-C16:0) (periplasm)
   H2O + Phosphatidylglycerol (dihexadecanoyl, n-C16:0) => 2-Acyl-sn-glycero-3-phosphoglycerol (n-C16:0) + H+ + Hexadecanoate (n-C16:0)  (periplasm)

74. Phosphatidylglycerol phosphate phosphatase (periplasm, n-C16:1), EC 3.1.3.27
   H2O + Phosphatidylglycerophosphate (dihexadec-9-enoyl, n-C16:1) => Phosphatidylglycerol (dihexadec-9-enoyl, n-C16:1) + Phosphate  (periplasm)
   Genes: WP_012991563.1

75. Phospholipase A1 (phosphatidylglycerol, n-C16:1) (periplasm)
   H2O + Phosphatidylglycerol (dihexadec-9-enoyl, n-C16:1) => 2-Acyl-sn-glycero-3-phosphoglycerol (n-C16:1) + H+ + Hexadecenoate (n-C16:1)  (periplasm)

76. Phosphatidylglycerol phosphate phosphatase (periplasm, n-C18:0), EC 3.1.3.27
   H2O + Phosphatidylglycerophosphate (dioctadecanoyl, n-C18:0) => Phosphatidylglycerol (dioctadecanoyl, n-C18:0) + Phosphate  (periplasm)
   Genes: WP_012991563.1

77. Phospholipase A1 (phosphatidylglycerol, n-C18:0) (periplasm)
   H2O + Phosphatidylglycerol (dioctadecanoyl, n-C18:0) => 2-Acyl-sn-glycero-3-phosphoglycerol (n-C18:0) + H+ + Octadecanoate (n-C18:0)  (periplasm)

78. Phosphatidylglycerol phosphate phosphatase (periplasm, n-C18:1), EC 3.1.3.27
   H2O + Phosphatidylglycerophosphate (dioctadec-11-enoyl, n-C18:1) => Phosphatidylglycerol (dioctadec-11-enoyl, n-C18:1) + Phosphate  (periplasm)
   Genes: WP_012991563.1

79. Phospholipase A1 (phosphatidylglycerol, n-C18:1) (periplasm)
   H2O + Phosphatidylglycerol (dioctadec-11-enoyl, n-C18:1) => 2-Acyl-sn-glycero-3-phosphoglycerol (n-C18:1) + H+ + Octadecenoate (n-C18:1)  (periplasm)

80. Phospholipase A1 (phosphatidylethanolamine, n-C12:0) (periplasm)
   H2O + Phosphatidylethanolamine (didodecanoyl, n-C12:0) => 2-Acyl-sn-glycero-3-phosphoethanolamine (n-C12:0) + Dodecanoate (n-C12:0) + H+  (periplasm)

81. Phospholipase A1 (phosphatidylethanolamine, n-C14:0) (periplasm)
   H2O + Phosphatidylethanolamine (ditetradecanoyl, n-C14:0) => 2-Acyl-sn-glycero-3-phosphoethanolamine (n-C14:0) + H+ + Tetradecanoate (n-C14:0)  (periplasm)

82. Phospholipase A1 (phosphatidylethanolamine, n-C14:1) (periplasm)
   H2O + Phosphatidylethanolamine (ditetradec-7-enoyl, n-C14:1) => 2-Acyl-sn-glycero-3-phosphoethanolamine (n-C14:1) + H+ + Tetradecenoate (n-C14:1)  (periplasm)

83. Phospholipase A1 (phosphatidylethanolamine, n-C16:0) (periplasm), EC 3.1.1.32
   H2O + Phosphatidylethanolamine (dihexadecanoyl, n-C16:0) => 2-Acyl-sn-glycero-3-phosphoethanolamine (n-C16:0) + H+ + Hexadecanoate (n-C16:0)  (periplasm)

84. Phospholipase A1 (phosphatidylethanolamine, n-C16:1) (periplasm)
   H2O + Phosphatidylethanolamine (dihexadec-9enoyl, n-C16:1) => 2-Acyl-sn-glycero-3-phosphoethanolamine (n-C16:1) + H+ + Hexadecenoate (n-C16:1)  (periplasm)

85. Phospholipase A1 (phosphatidylethanolamine, n-C18:0) (periplasm), EC 3.1.1.32
   H2O + Phosphatidylethanolamine (dioctadecanoyl, n-C18:0) => 2-Acyl-sn-glycero-3-phosphoethanolamine (n-C18:0) + H+ + Octadecanoate (n-C18:0)  (periplasm)

86. Phospholipase A1 (phosphatidylethanolamine, n-C18:1) (periplasm)
   H2O + Phosphatidylethanolamine (dioctadec-11-enoyl, n-C18:1) => 2-Acyl-sn-glycero-3-phosphoethanolamine (n-C18:1) + H+ + Octadecenoate (n-C18:1)  (periplasm)

87. Sulfite reductase
   5 H+ + 3 NADH + Sulfite => 3 H2O + Hydrogen sulfide + 3 NAD+  (cytosol)

Genes: WP_012991408.1, WP_012991938.1, WP_012992005.1, WP_012991236.1, WP_012991383.1, WP_012991612.1, WP_012991162.1, WP_012991563.1, WP_012991322.1, WP_012991562.1

Subsystem: Glycerophospholipid metabolism